Pathway: Histidine metabolism - Corynebacterium kefirresidentii
KEGG pathway ckf00340
Organism: Corynebacterium kefirresidentii (Prokaryotes > Bacteria > Actinomycetota > Corynebacterium)
The steps and any description are KEGG's general ones. This genome's genes are matched to them by orthology.
Class: Metabolism > Amino acid metabolism

Histidine biosynthesis, PRPP => histidine (module M00026, complete in this genome):
1. 5-Phospho-alpha-D-ribose 1-diphosphate <=> 1-(5-Phospho-D-ribosyl)-ATP. 1-(5-Phospho-D-ribosyl)-ATP + Diphosphate <=> ATP + 5-Phospho-alpha-D-ribose 1-diphosphate (R01071, EC 2.4.2.17). Catalysed by ATP phosphoribosyltransferase: I6I12_06675.
2. 1-(5-Phospho-D-ribosyl)-ATP => Phosphoribosyl-AMP. 1-(5-Phospho-D-ribosyl)-ATP + H2O <=> Phosphoribosyl-AMP + Diphosphate (R04035, EC 3.6.1.31). Catalysed by phosphoribosyl-ATP pyrophosphohydrolase: I6I12_06670.
3. Phosphoribosyl-AMP => 5-(5-Phospho-D-ribosylaminoformimino)-1-(5-phosphoribosyl)-imidazole-4-carboxamide. Phosphoribosyl-AMP + H2O <=> 5-(5-Phospho-D-ribosylaminoformimino)-1-(5-phosphoribosyl)-imidazole-4-carboxamide (R04037, EC 3.5.4.19). Catalysed by phosphoribosyl-AMP cyclohydrolase: hisI (I6I12_04975).
4. 5-(5-Phospho-D-ribosylaminoformimino)-1-(5-phosphoribosyl)-imidazole-4-carboxamide <=> N-(5'-Phospho-D-1'-ribulosylformimino)-5-amino-1-(5''-phospho-D-ribosyl)-4-imidazolecarboxamide (R04640, EC 5.3.1.16). Catalysed by phosphoribosyl isomerase A: priA (I6I12_04960).
5. N-(5'-Phospho-D-1'-ribulosylformimino)-5-amino-1-(5''-phospho-D-ribosyl)-4-imidazolecarboxamide => D-erythro-1-(Imidazol-4-yl)glycerol 3-phosphate. N-(5'-Phospho-D-1'-ribulosylformimino)-5-amino-1-(5''-phospho-D-ribosyl)-4-imidazolecarboxamide + L-Glutamine <=> D-erythro-1-(Imidazol-4-yl)glycerol 3-phosphate + 1-(5'-Phosphoribosyl)-5-amino-4-imidazolecarboxamide + L-Glutamate (R04558, EC 4.3.2.10). Catalysed by imidazole glycerol-phosphate synthase subunit HisF: hisF (I6I12_04970); imidazole glycerol-phosphate synthase subunit HisH: hisH (I6I12_04955).
6. D-erythro-1-(Imidazol-4-yl)glycerol 3-phosphate => 3-(Imidazol-4-yl)-2-oxopropyl phosphate. D-erythro-1-(Imidazol-4-yl)glycerol 3-phosphate <=> 3-(Imidazol-4-yl)-2-oxopropyl phosphate + H2O (R03457, EC 4.2.1.19). Catalysed by imidazoleglycerol-phosphate dehydratase: hisB (I6I12_04945).
7. 3-(Imidazol-4-yl)-2-oxopropyl phosphate <=> L-Histidinol phosphate. L-Histidinol phosphate + 2-Oxoglutarate <=> 3-(Imidazol-4-yl)-2-oxopropyl phosphate + L-Glutamate (R03243, EC 2.6.1.9). Catalysed by histidinol-phosphate aminotransferase: hisC (I6I12_00315), I6I12_00480, I6I12_04940.
8. L-Histidinol phosphate => L-Histidinol. L-Histidinol phosphate + H2O <=> L-Histidinol + Orthophosphate (R03013, EC 3.1.3.15). Catalysed by histidinol-phosphatase: hisN (I6I12_09350).
9. L-Histidinol => L-Histidinal. L-Histidinol + NAD+ <=> L-Histidinal + NADH + H+ (R03012, EC 1.1.1.23). Catalysed by histidinol dehydrogenase: hisD (I6I12_04935).
10. L-Histidinal => L-Histidine. L-Histidinal + H2O + NAD+ <=> L-Histidine + NADH + H+ (R01163, EC 1.1.1.23). Catalysed by histidinol dehydrogenase: hisD.

Histidine degradation, histidine => N-formiminoglutamate => glutamate (module M00045, complete in this genome):
1. L-Histidine => Urocanate. L-Histidine <=> Urocanate + Ammonia (R01168, EC 4.3.1.3). Catalysed by histidine ammonia-lyase: hutH (I6I12_08035).
2. Urocanate => 4-Imidazolone-5-propanoate. 4-Imidazolone-5-propanoate <=> Urocanate + H2O (R02914, EC 4.2.1.49). Catalysed by urocanate hydratase: I6I12_08020.
3. 4-Imidazolone-5-propanoate => N-Formimino-L-glutamate. 4-Imidazolone-5-propanoate + H2O <=> N-Formimino-L-glutamate (R02288, EC 3.5.2.7). Catalysed by imidazolonepropionase: I6I12_08015.
4. N-Formimino-L-glutamate => N-Formyl-L-glutamate. Reaction R02286. No gene is listed for this step.
5. N-Formyl-L-glutamate => L-Glutamate. Reaction R00525. No gene is listed for this step.
- Alternative to steps 4-5: N-Formimino-L-glutamate => L-Glutamate. N-Formimino-L-glutamate + H2O <=> L-Glutamate + Formamide (R02285, EC 3.5.3.8). Catalysed by formiminoglutamase: hutG (I6I12_08050).

Modules complete in this genome:
- Histidine biosynthesis, PRPP => histidine (M00026)
- Histidine degradation, histidine => N-formiminoglutamate => glutamate (M00045)
